Fatty acid beta-oxidation in Mycolicibacterium chitae

Class: Lipid metabolism. Proteins placed by automatic annotation (unreviewed entries).

Member: enoyl-CoA hydratase (EC 4.2.1.17); 3-hydroxyacyl-CoA dehydrogenase (EC 1.1.1.35). Genes: fadB_2 (NCTC10485_02155, A0A448I698)
  a (3S)-3-hydroxyacyl-CoA = a (2E)-enoyl-CoA + H2O [RHEA:16105]
  a (3S)-3-hydroxyacyl-CoA + NAD(+) = a 3-oxoacyl-CoA + NADH + H(+) [RHEA:22432]
  a 4-saturated-(3S)-3-hydroxyacyl-CoA = a (3E)-enoyl-CoA + H2O [RHEA:20724]
Member: 3-hydroxyacyl-CoA dehydrogenase (EC 1.1.1.35). Genes: fadB_1 (NCTC10485_00714, A0A3S4RDA7), fadB_3 (NCTC10485_03936, A0A448IAZ2)
  a (3S)-3-hydroxyacyl-CoA + NAD(+) = a 3-oxoacyl-CoA + NADH + H(+) [RHEA:22432]
Other members. Genes: caiD_1 (NCTC10485_00187, A0A448HWT1)
